Organism: Miscanthus sinensis
Source: MapMan bin assignment (PLAZA 5.0)

Genes assigned to this bin (52):
Misin01G386600, Misin04G365200, Misin13G183500, Misin05G195700, Misin03G175300, MisinT220700, Misin18G201700, Misin12G251100, MisinT025100, Misin07G431600, Misin11G165200, Misin06G303600, Misin01G029700, MisinT222600, Misin04G038800, Misin02G377000, MisinT360400, Misin19G220900, Misin19G209200, Misin04G134900, Misin07G308600, Misin10G158200, Misin07G276100, Misin13G143000, Misin18G134900,
Misin09G185500, Misin03G113600, Misin19G078700, Misin16G175900, Misin02G343400, Misin17G261100, MisinT107500, Misin03G347700, Misin08G224900, Misin03G015600, Misin17G170100, Misin04G396300, Misin12G186200, Misin12G107900, Misin02G361600, Misin19G084900, Misin01G364200, Misin18G062800, Misin06G180600, Misin01G371200, Misin06G152300, Misin07G229700, Misin05G312100, Misin15G084800, Misin06G087300,
Misin06G006600, Misin03G346700

MapMan bin: Protein modification > phosphorylation > TKL protein kinase superfamily > protein kinase (LRR-III)
Identifier: 18.4.1.3
Parent bin: Protein modification > phosphorylation > TKL protein kinase superfamily
